Monoterpenoid biosynthesis in Cupriavidus cauae
Subsystem of 2608999.3 (emmamglass/ProbioticsAndWomensHealth), a genome-scale metabolic model of Cupriavidus cauae. It holds 3 reactions and 1 gene.
The model file names no subsystems; reactions are grouped by the subsystem or pathway that their identifiers have in BiGG, VMH, KEGG or MetaCyc, so a group may be only a fragment of its pathway.

- NADPH + O2 + H+ + Limonene -> (-)-trans-Carveol + H2O + NADP in the cytosol. (-)-Limonene,NADPH:oxygen oxidoreductase (6-hydroxylating) (EC 1.14.13.48), encoded by ag:AAC25032.
- NADP + (-)-trans-Carveol <-> Carvol + NADPH + H+ in the cytosol. Carveol Dehydrogenase (EC 1.1.1.243), encoded by ag:AAC25032.
- NADPH + O2 + H+ + Limonene -> Perillyl alcohol + H2O + NADP in the cytosol. (-)-Limonene,NADPH:oxygen oxidoreductase (7-hydroxylating) (EC 1.14.13.49), encoded by ag:AAC25032.